Organism: Acidithiobacillus ferridurans. Proteins placed by automatic annotation (unreviewed entries).

Sub-pathway: L-homoserine from L-aspartate
Step 1 of 3: aspartate kinase (EC 2.7.2.4). Genes: AFERRID_16440 (A0A2Z6IJ38)
  L-aspartate + ATP = 4-phospho-L-aspartate + ADP [RHEA:23776]
Step 2 of 3: aspartate-semialdehyde dehydrogenase (EC 1.2.1.11). Genes: asd (AFERRID_02200, A0A2Z6IEJ0)
  L-aspartate 4-semialdehyde + phosphate + NADP(+) = 4-phospho-L-aspartate + NADPH + H(+) [RHEA:24284]

Sub-pathway: O-succinyl-L-homoserine from L-homoserine
Step 1 of 1: homoserine O-succinyltransferase (EC 2.3.1.46). Genes: metXS (AFERRID_11060, A0A2Z6IGQ5)
  L-homoserine + succinyl-CoA = O-succinyl-L-homoserine + CoA [RHEA:22008]

Sub-pathway: L-homocysteine from O-succinyl-L-homoserine
Step 1 of 1. Genes: metZ (AFERRID_02100, A0A2Z6IEI3)
  O-succinyl-L-homoserine + hydrogen sulfide = L-homocysteine + succinate [RHEA:27826]

Sub-pathway: L-methionine from L-homocysteine (MetE route)
Step 1 of 1: 5-methyltetrahydropteroyltriglutamate--homocysteine S-methyltransferase (EC 2.1.1.14). Genes: metE (AFERRID_11100, A0A2Z6IH58)
  5-methyltetrahydropteroyltri-L-glutamate + L-homocysteine = tetrahydropteroyltri-L-glutamate + L-methionine [RHEA:21196]

Not placed at a step:
Other members. Genes: AFERRID_17090 (A0A2Z6II23)

Pathway: L-methionine biosynthesis via de novo pathway (amino-acid biosynthesis) in Acidithiobacillus ferridurans.
